Ergosterol biosynthesis in Trichophyton rubrum CBS 118892

Class: Steroid metabolism. Proteins placed by automatic annotation (unreviewed entries).

Other members. Genes: TERG_06755 (F2SW33)
